Lysine biosynthesis II

Organism: Nicotiana attenuata
Source: Plant Reactome R-NAT-1119283; GO: obsolete L-lysine biosynthetic process via diaminopimelate and L-2-acetamido-6-oxoheptanedioate (GO:0033360)

Inferred computationally, by protein orthology, from the curated rice pathway; names of forms and residue numbers follow that pathway's proteins.

Parent pathway: Amino acid biosynthesis

Steps, following the curated links (steps without a link are placed after those that make their inputs):

Step 1: aspartate kinase
Inputs: L-Asp + ATP
Outputs: L-aspartyl-4-phosphate + ADP
Location: cytosol
Catalyst: aspartate kinase, aspartate kinase activity (EC 2.7.2.4)
Where:
  L-Asp = L-aspartate(1-)
  L-aspartyl-4-phosphate = 4-phospho-L-aspartic acid
  aspartate kinase = any of AK2, Homologues of bifunctional aspartokinase/homoserine dehydrogenase (LOC_OS08G25390.1)
  Homologues of bifunctional aspartokinase/homoserine dehydrogenase (LOC_OS08G25390.1) = any of LOC109216117, AKH_1
Followed by: step 2
Leads on, in another pathway, to: aspartate-semialdehyde dehydrogenase plastidic (in Lysine biosynthesis VI)

Step 2: aspartate-semialdehyde dehydrogenase
Inputs: L-aspartyl-4-phosphate + NADPH + H+
Outputs: L-aspartate-semialdehyde + NADP+ + Pi
Location: cytosol
Catalyst: aspartate-semialdehyde dehydrogenase, aspartate-semialdehyde dehydrogenase (NADP+) activity (EC 1.2.1.11)
Where:
  L-aspartate-semialdehyde = L-aspartic 4-semialdehyde
  aspartate-semialdehyde dehydrogenase = any of Homologues of semialdehyde dehydrogenase (LOC_OS03G42110.1), LOC109243293
  Homologues of semialdehyde dehydrogenase (LOC_OS03G42110.1) = any of A4A49_40156, LOC109205789
Followed by: step 3
Leads on, in another pathway, to: homoserine dehydrogenase (in Homoserine biosynthesis)

Step 3: dihydrodipicolinate synthase
Inputs: L-aspartate-semialdehyde + PYR
Outputs: L-2,3-dihydrodipicolinate + 2 H2O
Location: cytosol
Catalyst: DHPS1, 4-hydroxy-tetrahydrodipicolinate synthase activity (EC 4.3.3.7)
Where:
  PYR = pyruvate
  L-2,3-dihydrodipicolinate = (S)-2,3-dihydrodipicolinic acid
Followed by: step 4
Leads on, in another pathway, to: dihydrodipicolinate reductase plastidic (in Lysine biosynthesis VI)

Step 4: dihydrodipicolinate reductase
Inputs: L-2,3-dihydrodipicolinate + NAD(P)H + H+
Outputs: tetrahydrodipicolinate + NAD(P)+
Location: cytosol
Catalyst: dihydrodipicolinate reductase, 4-hydroxy-tetrahydrodipicolinate reductase activity (EC 1.17.1.8)
Where:
  NAD(P)H = any of NADH, NADPH
  tetrahydrodipicolinate = (S)-2,3,4,5-tetrahydrodipicolinate(2-)
  NAD(P)+ = any of NAD+, NADP+
  dihydrodipicolinate reductase = any of LOC109219398, Homologues of semialdehyde dehydrogenase (LOC_OS03G42110.1), DAPB1, DVR_0, Homologues of glyceraldehyde-3-phosphate dehydrogenase (LOC_OS04G40950.1), Homologues of glyceraldehyde-3-phosphate dehydrogenase (LOC_OS06G45590.1), Homologues of glyceraldehyde-3-phosphate dehydrogenase (LOC_OS08G03290.1)
  Homologues of glyceraldehyde-3-phosphate dehydrogenase (LOC_OS04G40950.1) = any of GAPC2_0, GAPC3, GAPC, GAPC2_1
  Homologues of glyceraldehyde-3-phosphate dehydrogenase (LOC_OS06G45590.1) = any of GAPCP2_0, GAPCP2_1
  Homologues of glyceraldehyde-3-phosphate dehydrogenase (LOC_OS08G03290.1) = any of GAPC2_0, GAPC3, GAPC, GAPC2_1
Leads on, in another pathway, to: diaminopimelate aminotransferase plastidic (in Lysine biosynthesis VI)

Step 5: diaminopimelate decarboxylase
Inputs: meso-diaminopimelate
Outputs: CO2 + L-Lys
Location: cytosol
Catalyst: Homologues of pyridoxal-dependent decarboxylase protein (LOC_OS02G24354.1), diaminopimelate decarboxylase activity (EC 4.1.1.20)
Where:
  meso-diaminopimelate = meso-2,6-diaminopimelic acid
  L-Lys = L-lysinium(1+)
  Homologues of pyridoxal-dependent decarboxylase protein (LOC_OS02G24354.1) = any of LYSA1_1, LYSA1_0

Members (18): A4A49_40156, AK2, AKH_1, DAPB1, DHPS1, DVR_0, GAPC, GAPC2_0, GAPC2_1, GAPC3, GAPCP2_0, GAPCP2_1, LOC109205789, LOC109216117, LOC109219398, LOC109243293, LYSA1_0, LYSA1_1